One subsystem of Path2Models BMID000000141354, a genome-scale metabolic model of Drosophila pseudoobscura pseudoobscura: 4 reactions and 5 genes.
The model assigns no subsystems; reactions are grouped by the KEGG pathway of their KEGG reaction, so a group may be only a fragment of its pathway. Arrows are two-way because the pipeline did not curate directions.

1. succinyl-CoA:acetoacetate CoA-transferase, EC 2.8.3.5
   acetoacetate + succinyl-CoA(5-) <-> acetoacetyl-CoA(4-) + succinate(2-)  (intracellular)
   Genes: Dpse_GA10977
   KEGG R00410

2. Acetyl-CoA:acetyl-CoA C-acetyltransferase, EC 2.3.1.16, 2.3.1.9
   CoA + acetoacetyl-CoA(4-) <-> 2 acetyl-CoA(4-)  (intracellular)
   Genes: Dpse_GA10651 or Dpse_GA21576
   KEGG R00238

3. acetyl-CoA:acetoacetyl-CoA C-acetyltransferase (thioester-hydrolysing, carboxymethyl-forming), EC 2.3.3.10, 4.1.3.5
   H(+) + CoA + (3S)-3-hydroxy-3-methylglutaryl-CoA(5-) <-> acetoacetyl-CoA(4-) + H2O + acetyl-CoA(4-)  (intracellular)
   Genes: Dpse_GA18098
   KEGG R01978

4. (S)-3-hydroxy-3-methylglutaryl-CoA acetoacetate-lyase (acetyl-CoA-forming), EC 4.1.3.4
   acetoacetate + acetyl-CoA(4-) <-> (3S)-3-hydroxy-3-methylglutaryl-CoA(5-)  (intracellular)
   Genes: Dpse_GA10298
   KEGG R01360

Genes: Dpse_GA10651, Dpse_GA21576, Dpse_GA18098, Dpse_GA10298, Dpse_GA10977

Subsystem: Synthesis and degradation of ketone bodies